L-arginine degradation via AST pathway in Pelagerythrobacter rhizovicinus

Class: Amino-acid degradation. Proteins placed by automatic annotation (unreviewed entries).

Sub-pathway: L-glutamate and succinate from L-arginine
Step 2 of 5: N-succinylarginine dihydrolase (EC 3.5.3.23). Genes: astB (ETX26_02550, A0A4Q2KMC9)
  N(2)-succinyl-L-arginine + 2 H2O + 2 H(+) = N(2)-succinyl-L-ornithine + 2 NH4(+) + CO2 [RHEA:19533]
